S-adenosylmethioninamine biosynthesis in Thermococcus radiotolerans

Class: Amine and polyamine biosynthesis. Proteins placed by automatic annotation (unreviewed entries).

Sub-pathway: S-adenosylmethioninamine from S-adenosyl-L-methionine
Step 1 of 1: adenosylmethionine decarboxylase (EC 4.1.1.50). Genes: speH (A3L10_09120, A0A2Z2NBV4)
  S-adenosyl-L-methionine + H(+) = S-adenosyl 3-(methylsulfanyl)propylamine + CO2 [RHEA:15981]
